A KEGG organism pathway
Organism: Microcystis aeruginosa (Prokaryotes > Bacteria > Cyanobacteriota > Microcystis)
Projected from a reference pathway through KEGG orthologs, so not all of it need apply to this organism.

Reaction sequence 1
1) D-Glucose 1-phosphate => dTDP-glucose. dTTP + D-Glucose 1-phosphate <=> Diphosphate + dTDP-glucose (R02328, EC 2.7.7.24). Catalysed by glucose-1-phosphate thymidylyltransferase: rfbA (MAE_00200).
2) dTDP-glucose => dTDP-4-oxo-6-deoxy-D-glucose. dTDP-glucose <=> dTDP-4-oxo-6-deoxy-D-glucose + H2O (R06513, EC 4.2.1.46). Catalysed by dTDP-glucose 4,6-dehydratase: rfbB (MAE_57590), MAE_11020.
3) dTDP-4-oxo-6-deoxy-D-glucose <=> dTDP-4-dehydro-beta-L-rhamnose (R06514, EC 5.1.3.13). Catalysed by dTDP-4-dehydrorhamnose 3,5-epimerase: rfbC (MAE_10920), rfbC (MAE_00180).
4) dTDP-4-dehydro-beta-L-rhamnose => dTDP-L-rhamnose. dTDP-L-rhamnose + NADP+ <=> dTDP-4-dehydro-beta-L-rhamnose + NADPH + H+ (R02777, EC 1.1.1.133). Catalysed by dTDP-4-dehydrorhamnose reductase: rfbD (MAE_00190), MAE_40640.

Further reactions
  D-Glucose 1-phosphate <=> D-Glucose 6-phosphate (R08639, EC 5.4.2.2). Catalysed by phosphoglucomutase: MAE_52320.
  1D-myo-Inositol 3-phosphate => myo-Inositol. 1D-myo-Inositol 3-phosphate + H2O <=> myo-Inositol + Orthophosphate (R01187, EC 3.1.3.25). Catalysed by myo-inositol-1(or 4)-monophosphatase: MAE_06450, MAE_41220.
  D-Glucose => D-Glucose 6-phosphate. ATP + D-Glucose <=> ADP + D-Glucose 6-phosphate (R00299, EC 2.7.1.2). Catalysed by glucokinase: MAE_27160; glucokinase: MAE_18450.

Compounds on the reference map, across all species
D-Glucose; D-Glucose 6-phosphate; D-Glucose 1-phosphate; myo-Inositol; Streptomycin; dTDP-4-dehydro-beta-L-rhamnose; 2,4,6/3,5-Pentahydroxycyclohexanone; dTDP-glucose; Streptidine 6-phosphate; Streptomycin 6-phosphate; 1-Amino-1-deoxy-scyllo-inositol; Dihydrostreptomycin 6-phosphate; 1-Amino-1-deoxy-scyllo-inositol 4-phosphate; 1-Guanidino-1-deoxy-scyllo-inositol 4-phosphate; 1D-1-Guanidino-3-amino-1,3-dideoxy-scyllo-inositol; dTDP-L-rhamnose; dTDP-L-dihydrostreptose; 1D-myo-Inositol 3-phosphate; 1-Guanidino-1-deoxy-scyllo-inositol; 1D-1-Guanidino-1-deoxy-3-dehydro-scyllo-inositol; O-(1->4)-alpha-L-Dihydrostreptosyl-streptidine 6-phosphate; NDP-N-methyl-L-glucosamine; N1-Amidinostreptamine 6-phosphate; dTDP-4-oxo-6-deoxy-D-glucose

This pathway is Streptomycin biosynthesis - Microcystis aeruginosa.
KEGG pathway mar00521
Class: Metabolism > Biosynthesis of other secondary metabolites

Streptomycin is an aminocyclitol-aminoglycoside antibiotic produced by Streptomyces griseus. Streptomycin consists of aminocyclitol (streptidine), 6-deoxyhexose (streptose), and N-methyl-L-glucosamine moieties, which are formed by independent biosynthetic pathways. All of the moieties are derived from D-glucose. The streptidine moiety is synthesized via myo-inositol, which is then oxidized at C-1 and transaminated to give scyllo-inosamine. After phosphorylation, the compound is transamidinated by arginine. The same procedure is repeated at the C-3 position. The streptose moiety is made from D-glucose via a dTDP-glucose pathway. The exact biosynthetic route for the N-methyl-L-glucosamine moiety is unknown, though the biosynthetic gene cluster have been proposed.

Modules complete in this genome
  dTDP-L-Rha biosynthesis, Glc-1P => dTDP-L-Rha (M00793)

Related pathways
  Polyketide sugar unit biosynthesis
